A KEGG organism pathway
Organism: Rhinolophus hipposideros (lesser horseshoe bat) (Eukaryotes > Animals > Mammals > Chiroptera)
Projected from a reference pathway through KEGG orthologs, so not all of it need apply to this organism.
Only part of this genome's gene assignments is listed here.

## Interactions and regulation (reference wiring, genes placed by orthology)
- Key: -> activation, -| inhibition, => induced expression, =| repressed expression, --- binding, -+- dissociation, ..> indirect effect, -/- lost interaction, ... state change.
- LAMC3 group (LAMC3, LAMB4, LAMA2, LAMA1, LAMA5, LAMA3, LAMA4, LAMB1, LAMB2, LAMB3, LAMC1, LAMC2, LOC308507456) -> the complex of ITGB1 + ITGA3
- FN1 -> the complex of ITGB1 + ITGA5
- FN1 -> the complex of ITGAV + ITGB1
- COL2A1 group (COL2A1, COL6A2, COL6A3, COL6A1, COL6A6, COL6A5, COL9A3, COL9A1, COL9A2, LOC308507679) -> the complex of ITGB1 + ITGA1
- LAMC3 group -> the complex of ITGB1 + ITGA1
- COL2A1 group -> the complex of ITGA2 + ITGB1
- LAMC3 group -> the complex of ITGA2 + ITGB1
- CHAD -> the complex of ITGA2 + ITGB1
- RELN -> the complex of ITGB1 + ITGA3
- THBS1 -> the complex of ITGB1 + ITGA3
- LAMC3 group -> the complex of ITGB1 + ITGA6
- SPP1 -> the complex of ITGA9 + ITGB1
- TNN group (TNN, TNR, TNXB, TNC) -> the complex of ITGA9 + ITGB1
- ICAM1 -> the complex of ITGAL + ITGB2
- C3 -> ITGB2
- ICAM1 -> ITGB2
- FGB -> ITGB2
- FN1 -> the complex of ITGA8 + ITGB1
- VTN -> the complex of ITGA8 + ITGB1
- TNN group -> the complex of ITGA8 + ITGB1
- FBN1 -> the complex of ITGB1 + ITGA5
- DSPP -> the complex of ITGB1 + ITGA5
- SPP1 -> the complex of ITGB1 + ITGA5
- THBS1 -> the complex of ITGB1 + ITGA5
- SPP1 -> the complex of ITGAV + ITGB1
- VTN -> the complex of ITGAV + ITGB1
- VTN -> the complex of ITGAV + ITGB3
- FN1 -> the complex of ITGAV + ITGB3
- SPP1 -> the complex of ITGAV + ITGB3
- COL2A1 group -> the complex of ITGA10 + ITGB1
- COL2A1 group -> the complex of ITGA11 + ITGB1
- LAMC3 group -> the complex of ITGB1 + ITGA7
- LAMC3 group -> the complex of ITGA6 + ITGB4
- FN1 -> the complex of ITGA4 + ITGB7
- FN1 -> the complex of ITGB1 + ITGA4
- SPP1 -> the complex of ITGB1 + ITGA4
- THBS1 -> the complex of ITGB1 + ITGA4
- C3 -> ITGB2
- ICAM1 -> ITGB2
- FGB -> ITGB2
- FGB -> ITGB2
- the complex of NPNT + FREM2/FREM1 + FRAS1 -> the complex of ITGA8 + ITGB1
- FN1 -> the complex of ITGA2B + ITGB3
- THBS1 -> the complex of ITGA2B + ITGB3
- FGB -> the complex of ITGA2B + ITGB3
- THBS1 -> the complex of ITGAV + ITGB3
- VTN -> the complex of ITGAV + ITGB5
- IBSP -> the complex of ITGAV + ITGB5
- SPP1 -> the complex of ITGAV + ITGB5
- DMP1 -> the complex of ITGAV + ITGB3
- FGB -> the complex of ITGAV + ITGB3
- TGFB1 -> the complex of ITGAV + ITGB5
- SPP1 -> the complex of ITGA4 + ITGB7
- FN1 -> ITGB2
- VTN -> the complex of ITGA2B + ITGB3
- FN1 -> the complex of ITGB6 + ITGAV
- TNN group -> the complex of ITGB6 + ITGAV
- FN1 -> the complex of ITGB8 + ITGAV
- DSPP -> the complex of ITGB6 + ITGAV
- TGFB1 -> the complex of ITGB6 + ITGAV
- TGFB1 -> the complex of ITGB8 + ITGAV
- CHAD group (LAMC3, CHAD, COL2A1, COL6A2, COL6A3, COL6A1, COL6A6, COL6A5, COL9A3, COL9A1, COL9A2, FREM2, FREM1, DMP1, DSPP, FBN1, FGB, LAMB4, FN1, NPNT, LAMA2, LAMA1, TNN, TNR, TNXB, TNC, IBSP, ICAM1, LAMA5, LAMA3, LAMA4, LAMB1, LAMB2, LAMB3, LAMC1, LAMC2, RELN, SPP1, TGFB1, THBS1, C3, VTN, FRAS1, LOC308507679, LOC308507456) -> the complex of ITGB1 group (ITGB1, ITGB2, ITGB3, ITGB4, ITGB5, ITGB6, ITGB7, ITGB8) + ITGA11 group (ITGA11, ITGA6, ITGA1, ITGA2, ITGA2B, ITGA3, ITGA4, ITGA5, ITGA7, ITGA9, ITGAL, ITGAV, ITGA10, ITGA8)
- the complex of ITGB1 group + ITGA11 group -> VCL; PXN; ACTN4/ACTN1; the complex of PARVG/PARVB/PARVA + LIMS2/LIMS1 + ILK; SRC
- the complex of PARVG/PARVB/PARVA + LIMS2/LIMS1 + ILK -> ARHGEF6
- ARHGEF6 -> RAC2; CDC42/LOC308490717
- SRC -> PIK3R1 group (PIK3R1, PIK3R2, PIK3CA, PIK3CD, PIK3CB, LOC308500685)
- PIK3R1 group -> AKT2/AKT3/AKT1 (indirect effect)
- AKT2/AKT3/AKT1 -> MTOR (phosphorylation)
- ILK -| GSK3B (phosphorylation)
- ILK -> AKT2/AKT3/AKT1 (phosphorylation)
- GSK3B -| CTNNB1 (phosphorylation)
- CTNNB1 -> CCND1/CCND3 (indirect effect)
- VEGFD group (VEGFD, VEGFC, HGF, IGF1, PGF, PDGFD, PDGFC, VEGFB) -> EGFR group (EGFR, FLT1, FLT4, IGF1R, KDR, MET, PDGFRA, PDGFRB, LOC308494672)

## Genes
- PIK3CA (308489018): phosphatidylinositol-4,5-bisphosphate 3-kinase catalytic subunit alpha/beta/delta [K00922; EC 2.7.1.153]
- PIK3CD (308501275): phosphatidylinositol-4,5-bisphosphate 3-kinase catalytic subunit alpha/beta/delta [K00922; EC 2.7.1.153]
- PIK3CB (308507213): phosphatidylinositol-4,5-bisphosphate 3-kinase catalytic subunit alpha/beta/delta [K00922; EC 2.7.1.153]
- CTNNB1 (308507738): catenin beta 1 [K02105]
- PIK3R1 (308499960): phosphoinositide-3-kinase regulatory subunit alpha/beta/delta [K02649]
- LOC308500685 (308500685): phosphoinositide-3-kinase regulatory subunit alpha/beta/delta [K02649]
- PIK3R2 (308509166): phosphoinositide-3-kinase regulatory subunit alpha/beta/delta [K02649]
- GSK3B (308504421): glycogen synthase kinase 3 beta [K03083; EC 2.7.11.26]
- FGB (308508873): fibrinogen beta chain [K03904]
- C3 (308508757): complement component 3 [K03990]
- EGFR (308510177): epidermal growth factor receptor [K04361; EC 2.7.10.1]
- PDGFRA (308506297): platelet-derived growth factor receptor alpha [K04363; EC 2.7.10.1]
- LOC308490717 (308490717): cell division control protein 42 [K04393]
- CDC42 (308501025): cell division control protein 42 [K04393]
- AKT2 (308490466): RAC serine/threonine-protein kinase [K04456; EC 2.7.11.1]
- AKT3 (308493304): RAC serine/threonine-protein kinase [K04456; EC 2.7.11.1]
- AKT1 (308497689): RAC serine/threonine-protein kinase [K04456; EC 2.7.11.1]
- CCND1 (308504223): G1/S-specific cyclin-D1 [K04503]
- IGF1R (308493949): insulin-like growth factor 1 receptor [K05087; EC 2.7.10.1]
- PDGFRB (308491704): platelet-derived growth factor receptor beta [K05089; EC 2.7.10.1]
- LOC308494672 (308494672): FMS-like tyrosine kinase 1 [K05096; EC 2.7.10.1]
- FLT1 (308496529): FMS-like tyrosine kinase 1 [K05096; EC 2.7.10.1]
- FLT4 (308491720): FMS-like tyrosine kinase 4 [K05097; EC 2.7.10.1]
- KDR (308500102): kinase insert domain protein receptor [K05098; EC 2.7.10.1]
- MET (308493087): proto-oncogene tyrosine-protein kinase Met [K05099; EC 2.7.10.1]
- VEGFD (308495423): vascular endothelial growth factor C/D [K05449]
- VEGFC (308496922): vascular endothelial growth factor C/D [K05449]
- PDGFD (308503664): platelet derived growth factor C/D [K05450]
- PDGFC (308509594): platelet derived growth factor C/D [K05450]
- IGF1 (308502349): insulin-like growth factor 1 [K05459]
- HGF (308510175): hepatocyte growth factor [K05460]
- LAMC1 (308486990): laminin, gamma 1 [K05635]
- LAMB1 (308510630): laminin, beta 1 [K05636]
- LAMA2 (308493616): laminin, alpha 1/2 [K05637]
- LAMA1 (308509990): laminin, alpha 1/2 [K05637]
- ACTN4 (308490143): actinin alpha 1/4 [K05699]
- ACTN1 (308497761): actinin alpha 1/4 [K05699]
- VCL (308507857): vinculin [K05700]
- SRC (308490806): tyrosine-protein kinase Src [K05704; EC 2.7.10.2]
- FN1 (308498740): fibronectin 1 [K05717]
- ITGAL (308493802): integrin alpha L [K05718]
- ITGB1 (308510531): integrin beta 1 [K05719]
- ARHGEF6 (308495525): Rho guanine nucleotide exchange factor 6 [K05729]
- PXN (308492084): paxillin [K05760]
- COL6A2 (308487082): collagen type VI alpha [K06238]
- COL6A3 (308498761): collagen type VI alpha [K06238]
- COL6A1 (308505365): collagen type VI alpha [K06238]
- COL6A6 (308507112): collagen type VI alpha [K06238]
- LOC308507679 (308507679): collagen type VI alpha [K06238]
- COL6A5 (308507681): collagen type VI alpha [K06238]
- LAMA5 (308490790): laminin, alpha 3/5 [K06240]
- LAMA3 (308509998): laminin, alpha 3/5 [K06240]
- LAMA4 (308496136): laminin, alpha 4 [K06241]
- LOC308507456 (308507456): laminin, beta 2 [K06243]
- LAMB2 (308507457): laminin, beta 2 [K06243]
- LAMB3 (308487512): laminin, beta 3 [K06244]
- LAMB4 (308510442): laminin, beta 4 [K06245]
- LAMC2 (308487437): laminin, gamma 2 [K06246]
- LAMC3 (308504581): laminin, gamma 3 [K06247]
- CHAD (308488132): chondroadherin [K06248]
- RELN (308510649): reelin [K06249; EC 3.4.21.-]
- SPP1 (308502261): secreted phosphoprotein 1 [K06250]
- VTN (308489305): vitronectin [K06251]
- TNN (308487071): tenascin [K06252]
- TNR (308487867): tenascin [K06252]
- TNXB (308489607): tenascin [K06252]
- TNC (308504740): tenascin [K06252]
- IBSP (308497951): integrin binding sialoprotein [K06253]
- ILK (308503670): integrin-linked kinase [K06272; EC 2.7.11.1]
- PARVG (308502427): parvin [K06275]
- PARVB (308502875): parvin [K06275]
- PARVA (308504109): parvin [K06275]
- ITGB2 (308488181): integrin beta 2 [K06464]
- ITGA2B (308488720): integrin alpha 2B [K06476]
- ITGA1 (308500225): integrin alpha 1 [K06480]
- ITGA2 (308499634): integrin alpha 2 [K06481]
- ITGA3 (308488675): integrin alpha 3 [K06482]
- ITGA4 (308499130): integrin alpha 4 [K06483]
- ITGA5 (308502839): integrin alpha 5 [K06484]
- ITGA6 (308498540): integrin alpha 6 [K06485]
- ITGAV (308499246): integrin alpha V [K06487]
- ICAM1 (308509539): intercellular adhesion molecule 1 [K06490]
- ITGB3 (308488721): integrin beta 3 [K06493]
- ITGB4 (308488496): integrin beta 4 [K06525]
- ITGA7 (308502378): integrin alpha 7 [K06583]
- ITGA8 (308501406): integrin alpha 8 [K06584]
- ITGA9 (308507163): integrin alpha 9 [K06585]
- ITGA10 (308487051): integrin alpha 10 [K06586]
- ITGA11 (308497776): integrin alpha 11 [K06587]
- ITGB5 (308487036): integrin beta 5 [K06588]
- ITGB6 (308498907): integrin beta 6 [K06589]
- ITGB7 (308502007): integrin beta 7 [K06590]
- ITGB8 (308510516): integrin beta 8 [K06591]
- NPNT (308498477): nephronectin [K06824]
- FBN1 (308497766): fibrillin 1 [K06825]
- MTOR (308501156): serine/threonine-protein kinase mTOR [K07203; EC 2.7.11.1]
- RAC2 (308502058): Ras-related C3 botulinum toxin substrate 2 [K07860]
- COL9A3 (308490650): collagen type IX alpha [K08131]
- COL9A1 (308495974): collagen type IX alpha [K08131]
- COL9A2 (308501360): collagen type IX alpha [K08131]
- CCND3 (308496127): G1/S-specific cyclin-D3 [K10152]
- TGFB1 (308490146): transforming growth factor beta-1 [K13375]
- THBS1 (308498233): thrombospondin 1 [K16857]
- VEGFB (308504274): vascular endothelial growth factor B [K16858]
- PGF (308497632): placenta growth factor [K16859]
- COL2A1 (308502664): collagen type II alpha [K19719]
- DMP1 (308496091): dentin matrix acidic phosphoprotein 1 [K23328]
- LIMS2 (308499383): LIM and senescent cell antigen-like-containing domain protein 1/2 [K23354]
- LIMS1 (308506326): LIM and senescent cell antigen-like-containing domain protein 1/2 [K23354]
- FRAS1 (308500330): extracelluar matrix protein FRAS1 [K23379]
- FREM2 (308496840): FRAS1-related extracelluar matrix protein 1/2 [K23380]
- FREM1 (308504782): FRAS1-related extracelluar matrix protein 1/2 [K23380]
- DSPP (308499374): dentin sialophosphoprotein [K23573]

Name of this pathway: Integrin signaling - Rhinolophus hipposideros (lesser horseshoe bat)
KEGG pathway rhii04518
